Mismatch repair - Chlamydia trachomatis A2497
KEGG pathway cra03430
Organism: Chlamydia trachomatis A2497 (Prokaryotes > Bacteria > Chlamydiota > Chlamydia)
Derived from the reference map by orthology, which does not show that the pathway is active here.
Class: Genetic Information Processing > Replication and repair

[Genes]
CTO_0862: MutS [K03555]
CTO_0625: MutL [K03572]
CTO_0661: PcrA [K03657; EC 5.6.2.4]
CTO_0356: Exodeoxyribonuclease VII large subunit [K03601; EC 3.1.11.6]
CTO_0357: Exodeoxyribonuclease VII small subunit [K03602; EC 3.1.11.6]
CTO_0488: RecJ [K07462; EC 3.1.-.-]
CTO_0048: Single-strand DNA binding protein [K03111]
CTO_0595: DNA polymerase III alpha subunit [K02337; EC 2.7.7.7]
CTO_0080: DNA polymerase III, beta chain [K02338; EC 2.7.7.7]
CTO_0205: DNA polymerase III subunit gamma/tau [K02343; EC 2.7.7.7]
CTO_0362: DNA polymerase III subunit gamma/tau [K02343; EC 2.7.7.7]
CTO_0051: DNA polymerase III, delta subunit [K02340; EC 2.7.7.7]
CTO_0283: DNA polymerase III, epsilon chain [K02342; EC 2.7.7.7]
CTO_0585: Exonuclease family protein [K02342; EC 2.7.7.7]
CTO_0155: NAD-dependent DNA ligase [K01972; EC 6.5.1.2]
